Salmonella enterica subsp. enterica serovar Enteritidis str. EC20090332

Carbohydrate-active enzymes of this genome, by CAZy family (locus or protein name [GenBank protein]).
Taxonomy ID: 1412461
Lineage: cellular organisms; Bacteria; Pseudomonadati; Pseudomonadota; Gammaproteobacteria; Enterobacterales; Enterobacteriaceae; Salmonella; Salmonella enterica; Salmonella enterica subsp. enterica; Salmonella enterica subsp. enterica serovar Enteritidis
Glycoside Hydrolases (GH) in 45 proteins; GlycosylTransferases (GT) in 42 proteins; Carbohydrate Esterases (CE) in 3 proteins; Carbohydrate-Binding Modules (CBM) in 12 proteins

GH1
  AU39_18560 [AHP80270.1]
  AU39_14715 [AHP79538.1]
GH3
  AU39_10925 [AHP78817.1]
  AU39_09535 [AHP78554.1]
GH4
  AU39_08950 [AHP78446.1]
GH8
  AU39_17745 [AHP80115.1]
GH13
  AU39_21730 [AHP80851.1]
  AU39_05395 [AHP77775.1]
  AU39_18005 (MalS) [AHP80164.1]
  AU39_07735 [AHP78212.1]
GH18+CBM5
  AU39_00080 [AHP76769.1]
GH19
  AU39_05970 (fragment) [AHP77885.1]
GH19+CBM73
  AU39_01190 [AHP76988.1]
GH23
  AU39_06355 (EmtA) [AHP77955.1]
  AU39_13815 [AHP79363.1]
  AU39_12910 [AHP79194.1]
  AU39_22430 [AHP80975.1]
GH23+CBM50+CBM50
  AU39_01325 (MltD) [AHP77009.1]
GH24
  AU39_23030 [AHP81084.1]
  AU39_17685 (fragment) [AHP80103.1]
  AU39_22710 (fragment) [AHP81024.1]
  AU39_05900 [AHP77872.1]
GH31
  AU39_19710 [AHP80476.1]
  AU39_18425 [AHP80248.1]
  AU39_00205 [AHP76793.1]
GH33
  AU39_09330 [AHP78515.1]
GH37
  AU39_06370 (TreA) [AHP77958.1]
  AU39_17675 (TreF) [AHP80101.1]
GH43
  AU39_00750 [AHP76901.1]
GH73
  AU39_09670 (FlgJ) [AHP78581.1]
GH77
  AU39_17230 (MalQ) [AHP80015.1]
GH102
  AU39_14390 (MltA) [AHP79477.1]
GH103
  AU39_13585 [AHP79318.1]
GH105
  AU39_05645 [AHP77822.1]
GH108
  AU39_00070 [AHP76767.1]
  AU39_07205 [AHP78111.1]
GH127
  AU39_18080 [AHP80179.1]
GH186
  AU39_09830 (MdoG) [AHP78612.1]
  AU39_07395 (MdoD) [AHP78146.1]
GHnc
  AU39_18655 [AHP80287.1]
GT1
  AU39_13295 [AHP79266.1]
GT2
  AU39_02735 [AHP77275.1]
  AU39_10525 [AHP78739.1]
  AU39_10680 [AHP78770.1]
  AU39_09825 [AHP78611.1]
  AU39_10535 [AHP78741.1]
  AU39_18220 [AHP80207.1]
  AU39_11535 [AHP78932.1]
  AU39_10660 [AHP78766.1]
  AU39_12040 (short fragment) [AHP79029.1]
  AU39_17755 (BcsA) [AHP80117.1]
GT4
  AU39_18295 [AHP80222.1]
  AU39_10605 [AHP78755.1]
  AU39_10530 [AHP78740.1]
  AU39_18280 [AHP80219.1]
  AU39_10635 [AHP78761.1]
  AU39_18255 [AHP80214.1]
GT5
  AU39_17335 (GlgA) [AHP80035.1]
GT8
  AU39_18270 [AHP80217.1]
  AU39_18275 [AHP80218.1]
GT9
  AU39_18300 [AHP80223.1]
  AU39_18245 [AHP80212.1]
  AU39_18240 [AHP80211.1]
GT19
  AU39_01170 (LpxB) [AHP76984.1]
GT20
  AU39_05565 [AHP77806.1]
GT26
  AU39_19285 [AHP80403.1]
GT28
  AU39_00640 (MurG) [AHP76879.1]
GT30
  AU39_18305 [AHP80224.1]
GT35
  AU39_17330 [AHP80034.1]
  AU39_17235 [AHP80016.1]
GT51
  AU39_12735 [AHP79160.1]
  AU39_16290 (MtgA) [AHP79839.1]
  AU39_00970 (MrcB) [AHP76944.1]
  AU39_17130 (MrcA) [AHP79995.1]
GT56
  AU39_19275 [AHP80401.1]
GT73
  AU39_18260 [AHP80215.1]
GT119
  AU39_00635 [AHP76878.1]
  AU39_03110 [AHP77349.1]
GT120
  AU39_19280 [AHP80402.1]
GT121
  AU39_18250 [AHP80213.1]
GTnc
  AU39_10670 [AHP78768.1]
  AU39_20440 [AHP80607.1]
CE8
  AU39_03795 [AHP77467.1]
CE9
  AU39_03335 (NagA) [AHP77386.1]
CE11
  AU39_00670 (LpxC) [AHP76885.1]
CBM34+GH13
  AU39_01955 [AHP77126.1]
CBM48+GH13
  AU39_07730 [AHP78211.1]
  AU39_17345 [AHP80037.1]
  AU39_17350 [AHP80038.1]
  AU39_07740 [AHP78213.1]
CBM50
  AU39_14645 [AHP79524.1]
  AU39_05750 [AHP77843.1]
  AU39_14050 (NlpD) [AHP79409.1]
  AU39_13400 [AHP79287.1]